Oxidative phosphorylation in Naematelia encephala

Class: Energy metabolism. Proteins placed by automatic annotation (unreviewed entries).

Other members. Genes: BCR39DRAFT_561295 (A0A1Y2AR05), BCR39DRAFT_541795 (A0A1Y2AUJ5)
